Protein biosynthesis > organelle machinery > mitochondrial ribosome biogenesis > small ribosomal subunit proteome > component mS84
Zea mays, MapMan bin assignment (MapMan store resource 537)

Identifier: 17.6.1.3.34
Parent bin: Protein biosynthesis > organelle machinery > mitochondrial ribosome biogenesis > small ribosomal subunit proteome

Genes assigned to this bin (5):
LOC109939341 LOC100216913 Zm00001d012323 Zm00001d035265 Zm00001d037647
